A KEGG organism pathway
Organism: Enterobacter sichuanensis (Prokaryotes > Bacteria > Enterobacteria > Enterobacter)
Genes are placed on KEGG's reference pathway by orthology. The organism may not use every step.

Reaction sequence 1:
1. L-Aspartate => 4-Phospho-L-aspartate. ATP + L-Aspartate <=> ADP + 4-Phospho-L-aspartate (R00480, EC 2.7.2.4). Catalysed by aspartate kinase: C1N69_01250; bifunctional aspartokinase / homoserine dehydrogenase 1: C1N69_03185; bifunctional aspartokinase / homoserine dehydrogenase 2: metL (C1N69_22455).
2. 4-Phospho-L-aspartate => L-Aspartate 4-semialdehyde. L-Aspartate 4-semialdehyde + Orthophosphate + NADP+ <=> 4-Phospho-L-aspartate + NADPH + H+ (R02291, EC 1.2.1.11). Catalysed by aspartate-semialdehyde dehydrogenase: asd (C1N69_21530).
3. L-Aspartate 4-semialdehyde => (2S,4S)-4-Hydroxy-2,3,4,5-tetrahydrodipicolinate. L-Aspartate 4-semialdehyde + Pyruvate <=> (2S,4S)-4-Hydroxy-2,3,4,5-tetrahydrodipicolinate + H2O (R10147, EC 4.3.3.7). Catalysed by 4-hydroxy-tetrahydrodipicolinate synthase: C1N69_16525.
4. (2S,4S)-4-Hydroxy-2,3,4,5-tetrahydrodipicolinate => 2,3,4,5-Tetrahydrodipicolinate. 2,3,4,5-Tetrahydrodipicolinate + NAD+ + H2O <=> (2S,4S)-4-Hydroxy-2,3,4,5-tetrahydrodipicolinate + NADH + H+ (R04198, EC 1.17.1.8). Catalysed by 4-hydroxy-tetrahydrodipicolinate reductase: C1N69_03295. Alternatively: 2,3,4,5-Tetrahydrodipicolinate + NADP+ + H2O <=> (2S,4S)-4-Hydroxy-2,3,4,5-tetrahydrodipicolinate + NADPH + H+ (R04199, EC 1.17.1.8). Catalysed by 4-hydroxy-tetrahydrodipicolinate reductase: C1N69_03295.
5. 2,3,4,5-Tetrahydrodipicolinate => N-Succinyl-2-L-amino-6-oxoheptanedioate. Succinyl-CoA + 2,3,4,5-Tetrahydrodipicolinate + H2O <=> CoA + N-Succinyl-2-L-amino-6-oxoheptanedioate (R04365, EC 2.3.1.117). Catalysed by 2,3,4,5-tetrahydropyridine-2,6-dicarboxylate N-succinyltransferase: dapD (C1N69_03925).
6. N-Succinyl-2-L-amino-6-oxoheptanedioate <=> N-Succinyl-LL-2,6-diaminoheptanedioate. N-Succinyl-LL-2,6-diaminoheptanedioate + 2-Oxoglutarate <=> N-Succinyl-2-L-amino-6-oxoheptanedioate + L-Glutamate (R04475, EC 2.6.1.17). Catalysed by acetylornithine/N-succinyldiaminopimelate aminotransferase: C1N69_21255.
7. N-Succinyl-LL-2,6-diaminoheptanedioate => LL-2,6-Diaminoheptanedioate. N-Succinyl-LL-2,6-diaminoheptanedioate + H2O <=> Succinate + LL-2,6-Diaminoheptanedioate (R02734, EC 3.5.1.18). Catalysed by succinyl-diaminopimelate desuccinylase: C1N69_16490.
8. LL-2,6-Diaminoheptanedioate <=> meso-2,6-Diaminoheptanedioate (R02735, EC 5.1.1.7). Catalysed by diaminopimelate epimerase: C1N69_22115.
9. meso-2,6-Diaminoheptanedioate => L-Lysine. meso-2,6-Diaminoheptanedioate <=> L-Lysine + CO2 (R00451, EC 4.1.1.20). Catalysed by diaminopimelate decarboxylase: C1N69_18585.

Further reactions:
2-Oxoadipate <=> L-2-Aminoadipate. L-2-Aminoadipate + 2-Oxoglutarate <=> 2-Oxoadipate + L-Glutamate (R01939, EC 2.6.1.39). Catalysed by 2-aminoadipate transaminase: C1N69_17680.
meso-2,6-Diaminoheptanedioate => UDP-N-acetylmuramoyl-L-alanyl-gamma-D-glutamyl-meso-2,6-diaminopimelate. ATP + UDP-N-acetylmuramoyl-L-alanyl-D-glutamate + meso-2,6-Diaminoheptanedioate <=> ADP + Orthophosphate + UDP-N-acetylmuramoyl-L-alanyl-gamma-D-glutamyl-meso-2,6-diaminopimelate (R02788, EC 6.3.2.13). Catalysed by UDP-N-acetylmuramoyl-L-alanyl-D-glutamate--2,6-diaminopimelate ligase: C1N69_03515.
UDP-N-acetylmuramoyl-L-alanyl-gamma-D-glutamyl-meso-2,6-diaminopimelate => UDP-N-acetylmuramoyl-L-alanyl-D-glutamyl-6-carboxy-L-lysyl-D-alanyl-D-alanine. ATP + UDP-N-acetylmuramoyl-L-alanyl-gamma-D-glutamyl-meso-2,6-diaminopimelate + D-Alanyl-D-alanine <=> ADP + Orthophosphate + UDP-N-acetylmuramoyl-L-alanyl-D-glutamyl-6-carboxy-L-lysyl-D-alanyl-D-alanine (R04617, EC 6.3.2.10). Catalysed by UDP-N-acetylmuramoyl-tripeptide--D-alanyl-D-alanine ligase: C1N69_03520.
L-Homoserine <=> L-Aspartate 4-semialdehyde. L-Homoserine + NAD+ <=> L-Aspartate 4-semialdehyde + NADH + H+ (R01773, EC 1.1.1.3). Catalysed by bifunctional aspartokinase / homoserine dehydrogenase 1: C1N69_03185; bifunctional aspartokinase / homoserine dehydrogenase 2: metL.
L-Homoserine <=> L-Aspartate 4-semialdehyde. L-Homoserine + NADP+ <=> L-Aspartate 4-semialdehyde + NADPH + H+ (R01775, EC 1.1.1.3). Catalysed by bifunctional aspartokinase / homoserine dehydrogenase 1: C1N69_03185; bifunctional aspartokinase / homoserine dehydrogenase 2: metL.

The pathway described above: Lysine biosynthesis - Enterobacter sichuanensis
KEGG pathway esh00300
Class: Metabolism > Amino acid metabolism

Modules complete in this genome:
Lysine biosynthesis, succinyl-DAP pathway, aspartate => lysine (M00016)
